EMBL GEMs Microterricola viridarii ERGS5 02: PHAs Metabolism
Organism: Microterricola viridarii ERGS5 02
8 reactions and 1 gene.
The model file names no subsystems; reactions are grouped by the subsystem or pathway that their identifiers have in BiGG, VMH, KEGG or MetaCyc, so a group may be only a fragment of its pathway.

- (R)-3-Hydroxydecanoyl-[acyl-carrier protein] + CoA <-> Acyl carrier protein + (R)-Hydroxydecanoyl-CoA in the cytosol. 3 Hydroxyacyl ACPCoA Transacylase, no gene assigned.
- (R)-3-Hydroxydodecanoyl-[acyl-carrier protein] + CoA <-> Acyl carrier protein + (R)-3-Hydroxydodecanoyl-CoA in the cytosol. 3 Hydroxyacyl ACPCoA Transacylase, no gene assigned.
- (R)-3-Hydroxytetradecanoyl-[acyl-carrier protein] + CoA <-> Acyl carrier protein + (R)-3-hydroxytetradecanoyl-coa in the cytosol. 3 Hydroxyacyl ACPCoA Transacylase, no gene assigned.
- (R)-3-Hydroxyhexanoyl-[acyl-carrier protein] + CoA <-> Acyl carrier protein + (R)-Hydroxyhexanoyl-CoA in the cytosol. 3 Hydroxyacyl ACPCoA Transacylase, no gene assigned.
- 3-Oxohexanoyl-CoA + H+ + NADPH <-> NADP+ + (R)-Hydroxyhexanoyl-CoA in the cytosol. 3R  3 Hydroxyacyl CoANADP oxidoreductase (EC 1.1.1.36), encoded by WP_067230325.1.
- 3-Oxotetradecanoyl-CoA + H+ + NADPH <-> NADP+ + (R)-3-hydroxytetradecanoyl-coa in the cytosol. 3R  3 Hydroxyacyl CoANADP oxidoreductase (EC 1.1.1.36), encoded by WP_067230325.1.
- 3-Oxododecanoyl-CoA + H+ + NADPH <-> NADP+ + (R)-3-Hydroxydodecanoyl-CoA in the cytosol. R  Hydroxyacyl CoANADP oxidoreductase, encoded by WP_067230325.1.
- 3-Oxodecanoyl-CoA + H+ + NADPH <-> NADP+ + (R)-Hydroxydecanoyl-CoA in the cytosol. 3R  3 Hydroxyacyl CoANADP oxidoreductase (EC 1.1.1.36), encoded by WP_067230325.1.